Arginine biosynthesis in Candidatus Mycosynbacter amalyticus

Genome GCF_025273655.1 (Other_Bacteria); 1 of 12 orthologous groups present.

- ArgA, N-acetylglutamate synthase (COG1246; EC 2.3.1.1): GII36_RS03700 (WP_260762597.1, 130 aa)
  L-glutamate + acetyl-CoA = N-acetyl-L-glutamate + CoA + H(+)
Not found in this genome: ArgJ (COG1364), ArgB (COG0548), ArgC (COG0002), ArgD (COG0160), ArgD (COG4992), ArgE (COG0624), CarA (COG0505), CarB (COG0458), ArgF (COG0078), ArgG (COG0137), ArgH (COG0165)
